# Coenzyme metabolism > pyridoxalphosphate biosynthesis > pyridoxal 5'-phosphate synthase complex > glutaminase component

Organism: Dioscorea dumetorum
Source: MapMan bin assignment (PLAZA 5.0)

Genes assigned to this bin (2):
- DDU088G0093
- DDU817G0015

Identifier: 7.7.1.2
Parent bin: Coenzyme metabolism > pyridoxalphosphate biosynthesis > pyridoxal 5'-phosphate synthase complex
